Organism: Marininema halotolerans. Proteins placed by automatic annotation (unreviewed entries).

Sub-pathway: L-histidine from 5-phospho-alpha-D-ribose 1-diphosphate
Step 1 of 9: ATP phosphoribosyltransferase (EC 2.4.2.17). Genes: hisG (SAMN05444972_101213, A0A1I6NXE1)
  1-(5-phospho-beta-D-ribosyl)-ATP + diphosphate = 5-phospho-alpha-D-ribose 1-diphosphate + ATP [RHEA:18473]
Step 3 of 9: phosphoribosyl-AMP cyclohydrolase (EC 3.5.4.19); phosphoribosyl-ATP diphosphatase (EC 3.6.1.31). Genes: hisI (SAMN05444972_101207, A0A1I6NXA1)
  1-(5-phospho-beta-D-ribosyl)-5'-AMP + H2O = 1-(5-phospho-beta-D-ribosyl)-5-[(5-phospho-beta-D-ribosylamino)methylideneamino]imidazole-4-carboxamide [RHEA:20049]
  1-(5-phospho-beta-D-ribosyl)-ATP + H2O = 1-(5-phospho-beta-D-ribosyl)-5'-AMP + diphosphate + H(+) [RHEA:22828]
Step 4 of 9: 1-(5-phosphoribosyl)-5-[(5-phosphoribosylamino)methylideneamino]imidazole-4-carboxamide isomerase (EC 5.3.1.16). Genes: hisA (SAMN05444972_101209, A0A1I6NX27)
  1-(5-phospho-beta-D-ribosyl)-5-[(5-phospho-beta-D-ribosylamino)methylideneamino]imidazole-4-carboxamide = 5-[(5-phospho-1-deoxy-D-ribulos-1-ylimino)methylamino]-1-(5-phospho-beta-D-ribosyl)imidazole-4-carboxamide [RHEA:15469]
Step 5 of 9: imidazole glycerol-phosphate synthase (EC 4.3.2.10). Genes: hisF (SAMN05444972_101208, A0A1I6NX67)
  5-[(5-phospho-1-deoxy-D-ribulos-1-ylimino)methylamino]-1-(5-phospho-beta-D-ribosyl)imidazole-4-carboxamide + L-glutamine = D-erythro-1-(imidazol-4-yl)glycerol 3-phosphate + 5-amino-1-(5-phospho-beta-D-ribosyl)imidazole-4-carboxamide + L-glutamate + H(+) [RHEA:24793]
Step 5 of 9: imidazole glycerol-phosphate synthase (EC 4.3.2.10); glutaminase (EC 3.5.1.2). Genes: hisH (SAMN05444972_101210, A0A1I6NX65)
  5-[(5-phospho-1-deoxy-D-ribulos-1-ylimino)methylamino]-1-(5-phospho-beta-D-ribosyl)imidazole-4-carboxamide + L-glutamine = D-erythro-1-(imidazol-4-yl)glycerol 3-phosphate + 5-amino-1-(5-phospho-beta-D-ribosyl)imidazole-4-carboxamide + L-glutamate + H(+) [RHEA:24793]
  L-glutamine + H2O = L-glutamate + NH4(+) [RHEA:15889]
Step 6 of 9: imidazoleglycerol-phosphate dehydratase (EC 4.2.1.19). Genes: hisB (SAMN05444972_101211, A0A1I6NXD2)
  D-erythro-1-(imidazol-4-yl)glycerol 3-phosphate = 3-(imidazol-4-yl)-2-oxopropyl phosphate + H2O [RHEA:11040]
Step 7 of 9: histidinol-phosphate transaminase (EC 2.6.1.9). Genes: hisC (SAMN05444972_11250, A0A1I6TZH8)
  L-histidinol phosphate + 2-oxoglutarate = 3-(imidazol-4-yl)-2-oxopropyl phosphate + L-glutamate [RHEA:23744]
Step 9 of 9: histidinol dehydrogenase (EC 1.1.1.23). Genes: hisD (SAMN05444972_101212, A0A1I6NX66)
  L-histidinol + 2 NAD(+) + H2O = L-histidine + 2 NADH + 3 H(+) [RHEA:20641]

Not placed at a step:
Other members. Genes: hisZ (SAMN05444972_101214, A0A1I6NXJ0)

Pathway: L-histidine biosynthesis (amino-acid biosynthesis) in Marininema halotolerans.
